Organism: Gallibacterium genomosp. 2. Proteins placed by automatic annotation (unreviewed entries).

Member: aldose 1-epimerase (EC 5.1.3.3). Genes: galM (P375_08580, A0A0A2XEW0)
  alpha-D-glucose = beta-D-glucose [RHEA:10264]

Pathway: hexose metabolism (carbohydrate metabolism) in Gallibacterium genomosp. 2.
